Protoheme biosynthesis in Marinomonas polaris DSM 16579

Class: Porphyrin-containing compound metabolism. Proteins placed by automatic annotation (unreviewed entries).

Sub-pathway: protoheme from protoporphyrin-IX
Step 1 of 1: protoporphyrin ferrochelatase (EC 4.98.1.1); coproporphyrin ferrochelatase (EC 4.99.1.9). Genes: hemH (SAMN02745753_01447, A0A1M4ZNE6)
  heme b + 2 H(+) = protoporphyrin IX + Fe(2+) [RHEA:22584]
  Fe-coproporphyrin III + 2 H(+) = coproporphyrin III + Fe(2+) [RHEA:49572]

Not placed at a step:
Other members. Genes: SAMN02745753_04383 (A0A1M5M400)
